Naphthalene degradation - Limosilactobacillus portuensis
KEGG pathway lpor00626
Organism: Limosilactobacillus portuensis (Prokaryotes > Bacteria > Bacilli > Limosilactobacillus)
Genes are placed on KEGG's reference pathway by orthology. The organism may not use every step.
Class: Metabolism > Xenobiotics biodegradation and metabolism

Reactions:
1-Hydroxymethylnaphthalene => 1-Naphthaldehyde. 1-Hydroxymethylnaphthalene + NAD+ <=> 1-Naphthaldehyde + NADH + H+ (R06917, EC 1.1.1.1). Catalysed by acetaldehyde dehydrogenase / alcohol dehydrogenase: adhE (PRK60_07330); alcohol dehydrogenase, propanol-preferring: PRK60_01135, adhP (PRK60_01365), adhP (PRK60_03660).
(2-Naphthyl)methanol => 2-Naphthaldehyde. (2-Naphthyl)methanol + NAD+ <=> 2-Naphthaldehyde + NADH + H+ (R06927, EC 1.1.1.1). Catalysed by acetaldehyde dehydrogenase / alcohol dehydrogenase: adhE; alcohol dehydrogenase, propanol-preferring: PRK60_01135, adhP.
